EMBL GEMs Actinokineospora terrae DSM 44260, a genome-scale metabolic model of Actinokineospora terrae DSM 44260: subsystems with one or two reactions
The model file names no subsystems; reactions are grouped by the subsystem or pathway that their identifiers have in BiGG, VMH, KEGG or MetaCyc, so a group may be only a fragment of its pathway.

Benzoate degradation
1. 3-oxoadipyl-CoA thiolase (3OXCOAT), EC 2.3.1.174
   CoA + 3-Oxoadipyl-CoA → Acetyl-CoA + Succinyl-CoA  (cytosol)
   Genes: WP_092778765.1 or WP_092779877.1

Aminosugars metabolism
1. Phosphoacetylglucosamine mutase (ACGAMPM), EC 5.4.2.3
   N-Acetyl-D-glucosamine 6-phosphate ⇌ N-Acetyl-D-glucosamine 1-phosphate  (cytosol)
   Genes: WP_092777738.1

Purine synthesis
1. Adenosine kinase (ADNK3)
   Adenosine + GTP → AMP + GDP + H+  (cytosol)
   Genes: WP_092776047.1
2. Adenosine kinase (ADNK4)
   Adenosine + DGTP → AMP + DGDP + H+  (cytosol)
   Genes: WP_092776047.1

Transport of unknown mechanism
1. Acetamide transport, extracellular (ADtr)
   Acetamide [extracellular space] ⇌ Acetamide [cytosol]

Thiamine metabolism
1. 4 amino 5 hydroxymethyl 2 methylpyrimidine synthetase (AHMMPS)
   5-amino-1-(5-phospho-D-ribosyl)imidazole + 2 H+ → 4-Amino-5-hydroxymethyl-2-methylpyrimidine + Glycolaldehyde + Phosphate  (cytosol)
   Genes: WP_092779440.1

IMP Biosynthesis
1. Phosphoribosylaminoimidazole carboxylase (AIRCr), EC 4.1.1.21
   5-amino-1-(5-phospho-D-ribosyl)imidazole + CO2 ⇌ 5-amino-1-(5-phospho-D-ribosyl)imidazole-4-carboxylate + H+  (cytosol)
   Genes: (WP_092778072.1 and WP_092778114.1) or (WP_092778072.1 and WP_092778375.1)

Glycerolipid metabolism
1. Alcohol dehydrogenase  glycerol  NADP (ALCD19y), EC 1.1.1.72
   D-Glyceraldehyde + H+ + NADPH → Glycerol + NADP+  (cytosol)
   Genes: WP_092785951.1 or WP_092787081.1
2. D-Glyceraldehyde dehydrogenase (GLYALDDr), EC 1.2.1.3
   D-Glyceraldehyde + H2O + NAD+ → (R)-Glycerate + 2 H+ + NADH  (cytosol)
   Genes: WP_092777966.1

Ubiquinone Biosynthesis
1. S-adenosylmethione:2-demthylmenaquinone methyltransferase (menaquinone 8) (AMMQT8)
   2-Demethylmenaquinone 8 + S-Adenosyl-L-methionine + H+ → S-Adenosyl-L-homocysteine + Menaquinol 8  (cytosol)
   Genes: WP_092778281.1

Starch metabolism
1. Amylose hydrolysis by alpha-1,4-amylase (AMYLe)
   199 H2O + Amylose (n=300 repeat units, alpha-1,4-glc) → 100 D-Glucose + 100 Maltose  (extracellular space)
   Genes: WP_092776793.1

ATP-driven transport
1. L-arginine transport via ABC system (ARGabc), EC 3.6.3.21
   ATP [cytosol] + H2O [cytosol] + L-Arginine [extracellular space] → ADP [cytosol] + L-Arginine [cytosol] + H+ [cytosol] + Phosphate [cytosol]
   Genes: WP_092781844.1 and WP_092782075.1 and WP_092782271.1

Glycine, serine and threonine metabolism
1. Betaine-aldehyde dehydrogenase (BETALDHx), EC 1.2.1.8
   Betaine aldehyde + H2O + NAD+ → Glycine betaine + 2 H+ + NADH  (cytosol)
   Genes: WP_092777390.1
2. Glycine-cleavage complex (GCCa), EC 1.4.4.2
   Glycine + H+ + Lipoylprotein → CO2 + S Aminomethyldihydrolipoylprotein  (cytosol)
   Genes: WP_092780681.1

Alternate Carbon and Nitrogen source, Amines and Polyamines Metabolism
1. CHOLINE-SULFATASE-RXN (CHOLSH), EC 3.1.6.6
   H2O + Choline sulfate → Choline + H+ + Sulfate  (cytosol)
   Genes: WP_092775437.1

Folate biosynthesis
1. Dihydroneopterin aldolase (DHNPA_1)
   Dihydroneopterin → Glycolaldehyde + 2 Amino 4 hydroxy 6 hydroxymethyl 7 8 dihydropteridine  (cytosol)
2. PABB, EC 2.6.1.85
   Chorismate + Ammonium → 4-amino-4-deoxychorismate + H2O  (cytosol)
   Genes: WP_092780338.1

UTP/CTP de novo Synthesis
1. DHORD3, EC 1.3.3.1
   (S)-Dihydroorotate + Menaquinone 6 ⇌ Orotate + Menaquinol 6  (cytosol)
   Genes: WP_092778791.1

Phenylacetyl-CoA pathway
1. 1,2-Dihydroxy-1,2-dihydrophenylacetyl-CoA Hydratase/Isomerase/Ketothiolase complex (DHPACCOAHIT)
   CoA + 2 H2O + 1,2-Dihydroxy-1,2-dihydrophenylacetyl-CoA → (3S)-3-Hydroxyadipyl-CoA + Acetyl-CoA + H+ + H2  (cytosol)
   Genes: (WP_092774654.1 and WP_092779877.1 and WP_092786486.1) or (WP_092779877.1 and WP_092785445.1 and WP_092786486.1)

Riboflavin metabolism
1. GTP cyclohydrolase II (GTPCII)
   GTP + 3 H2O → Formate + 2 H+ + Diphosphate + 2 5 Diamino 6 hydroxy 4 5 phosphoribosylamino pyrimidine  (cytosol)
   Genes: WP_092780385.1
2. Diaminohydroxyphosphoribosylaminopyrimidine deaminase (DHPPDA)
   H+ + H2O + 2 5 Diamino 6 hydroxy 4 5 phosphoribosylamino pyrimidine → 5-Amino-6-(5'-phosphoribosylamino)uracil + Ammonium  (cytosol)
   Genes: WP_092780391.1

Energy Metabolism
1. Menaquinone:FAD oxidoreductase (FADMQOR)
   FADH2 + Menaquinone 8 → FAD + Menaquinol 8  (cytosol)
   Genes: WP_092776749.1 and WP_092776751.1 and WP_092782023.1
2. NAD:FAD oxidoreductase (NADFADOR)
   FADH2 + 2 NAD+ + Ferredoxin (reduced form 4:2) ⇌ FAD + 2 NADH + Ferredoxin (oxidized form 4:2)  (cytosol)
   Genes: WP_092776749.1 and WP_092776751.1

Respiratory chain
1. FADOX
   FADH2 + Menaquinone 6 → FAD + Menaquinol 6  (cytosol)
2. FRDO, EC 1.18.1.2
   NADP+ + Reduced ferredoxin ⇌ H+ + NADPH + Oxidized ferredoxin  (cytosol)
   Genes: WP_092777524.1 and WP_092777525.1

Fructose and mannose metabolism
1. D Fructose 1 phosphate D glyceraldehyde 3 phosphate lyase (FBA2), EC 4.1.2.13
   D-Fructose 1-phosphate ⇌ Dihydroxyacetone phosphate + D-Glyceraldehyde  (cytosol)
   Genes: WP_092774799.1 or WP_092783515.1
2. D sorbitol dehydrogenase  D fructose producing (SBTD_D2), EC 1.1.1.15
   NAD+ + D-Sorbitol → D-Fructose + H+ + NADH  (cytosol)
   Genes: WP_092774680.1 or WP_092783924.1

Methane metabolism
1. Formate dehydrogenase (FDH), EC 1.2.1.2
   Formate + NAD+ → CO2 + NADH  (cytosol)
   Genes: WP_092777149.1 and WP_092777161.1

One carbon pool by folate
1. Glycine cleavage complex (GCCb), EC 2.1.2.10
   5,6,7,8-Tetrahydrofolate + S Aminomethyldihydrolipoylprotein → 5,10-Methylenetetrahydrofolate + Ammonium + Dihydrolipolprotein  (cytosol)
   Genes: WP_092779008.1

Glyoxylate Metabolism
1. Glyoxalate carboligase (GLXCL), EC 4.1.1.47
   2 Glyoxylate + H+ → 2-Hydroxy-3-oxopropanoate + CO2  (cytosol)
2. Glycerate kinase (GLYCK), EC 2.7.1.31
   ATP + (R)-Glycerate → 3-Phospho-D-glycerate + ADP + H+  (cytosol)
   Genes: WP_092775566.1

Glycogen Metabolism
1. Glycogen hydrolysis by samylases (GLYCOe)
   1124 H2O + Glycogen (n=1500 repeat units) (glc alpha 1,4/6 glc) → 750 D-Glucose + 375 Maltose  (extracellular space)
   Genes: WP_092776793.1

Calvin cycle/Pentose phosphate pathway
1. Glyoxalase I; Ni-dependent (GLYOX_1), EC 4.4.1.5
   (R)-S-Lactoylglutathione ⇌ Reduced glutathione + Methylglyoxal  (cytosol)
   Genes: WP_092780141.1

Putative Transporters
1. 3-hydroxycinnamic acid transport via proton symport, reversible (HCINNMt2r)
   3-hydroxycinnamic acid [extracellular space] + H+ [extracellular space] ⇌ 3-hydroxycinnamic acid [cytosol] + H+ [cytosol]
   Genes: WP_092779094.1
2. 3-(3-hydroxyphenyl)propionate transport via proton symport, reversible (HPPPNt2r)
   3-(3-hydroxy-phenyl)propionate [extracellular space] + H+ [extracellular space] ⇌ 3-(3-hydroxy-phenyl)propionate [cytosol] + H+ [cytosol]
   Genes: WP_092779094.1

Terpenoid backbone biosynthesis
1. Hydroxymethylglutaryl-CoA lyase (HMGL), EC 4.1.3.4
   Hydroxymethylglutaryl CoA → Acetoacetate + Acetyl-CoA  (cytosol)
   Genes: WP_092778051.1

Channel-type facilitator
1. Potassium transport out via proton antiport (Kt3r)
   Potassium [cytosol] + H+ [extracellular space] → H+ [cytosol] + Potassium [extracellular space]
   Genes: WP_092774649.1
2. Nitrite transport, extracellular (NARK)
   Nitrite [cytosol] → Nitrite [extracellular space]
   Genes: WP_092785335.1

Starch and sucrose metabolism
1. Alpha glucosidase (MALT), EC 3.2.1.20
   H2O + Maltose → 2 D-Glucose  (cytosol)
   Genes: WP_092777202.1
2. Maltose phosphorylase (MPL), EC 2.4.1.8
   Maltose + Phosphate → D-Glucose + Beta D Glucose 1 phosphate  (cytosol)
   Genes: WP_092774338.1

Inositol phosphate metabolism
1. Myo Inositol 1 phosphate synthase (MI1PS), EC 5.5.1.4
   D-Glucose 6-phosphate → 1D-myo-Inositol 1-phosphate  (cytosol)
   Genes: WP_092782194.1

Inositol Metabolism
1. Methylmalonate-semialdehyde dehydrogenase (malonic semialdehyde) (MMSAD3), EC 1.2.1.27
   CoA + Malonate semialdehyde + NAD+ → Acetyl-CoA + CO2 + NADH  (cytosol)
   Genes: WP_092775324.1

Sugar Metabolism
1. MOTS
   Maltoheptaose → Maltooligosyltrehalose  (cytosol)
   Genes: WP_092775932.1
2. MOTH
   H2O + Maltooligosyltrehalose → Maltopentaose + Trehalose  (cytosol)
   Genes: WP_092775935.1

NAD Metabolism
1. Nicotinate-mononucleotide adenylyltransferase (NADS2), EC 6.3.5.1
   ATP + Deamino-NAD+ + L-Glutamine + H2O → AMP + L-Glutamate + H+ + NAD+ + Diphosphate  (cytosol)
   Genes: WP_092785259.1
2. Nicotinamide ribonucleotide phosphohydrolase (NMNHYD), EC 3.1.3.5
   H2O + NMN → Phosphate + N Ribosylnicotinamide C11H15N2O5  (cytosol)

Nicotinate and nicotinamide metabolism
1. NAPRTase (NAPRT), EC 2.4.2.11
   H+ + Nicotinate + 5-Phospho-alpha-D-ribose 1-diphosphate → Nicotinate D-ribonucleotide + Diphosphate  (cytosol)
   Genes: WP_092783639.1

Purine metabolism
1. Nucleoside diphosphate kinase  ATPIDP (NDPK9), EC 2.7.4.6
   ATP + IDP → ADP + ITP  (cytosol)
   Genes: WP_092777119.1

Other
1. Ammomnium proton dissociation (NH3c)
   H+ + Ammonia ⇌ Ammonium  (cytosol)
   Genes: none (spontaneous)

Biomass and maintenance functions
1. Nucleoside-triphosphatase (ATP) (NTP1), EC 3.6.4.9
   ATP + H2O → ADP + H+ + Phosphate  (cytosol)
   Genes: WP_092778156.1 or WP_092779450.1 or WP_092782011.1
2. ATP maintenance requirement (ATPM), EC 3.6.1.15, 3.6.1.3, 3.6.1.5
   ATP + H2O → ADP + H+ + Phosphate  (cytosol)
   Genes: none (spontaneous)

Gluconeogenesis
1. Pyruvate dehydrogenase (lipoamide) (PDHa), EC 1.2.4.1
   H+ + Pyruvate + Lipoamide → CO2 + S-Acetyldihydrolipoamide  (cytosol)
   Genes: WP_092779030.1 or (WP_092782104.1 and WP_092782107.1)
2. Pyruvate dehydrogenase (dihydrolipoamide) reversible (PDHbr), EC 2.3.1.12
   CoA + S-Acetyldihydrolipoamide ⇌ Acetyl-CoA + Dihydrolipoamide  (cytosol)

Phenylalanine metabolism
1. Phenylacetyl-CoA oxygenase/reductase (PHACOAOR)
   H2 + O2 + Phenylacetyl-CoA → 1,2-Dihydroxy-1,2-dihydrophenylacetyl-CoA  (cytosol)
   Genes: WP_092777470.1 and WP_092777472.1 and WP_092777474.1 and WP_092778277.1 and WP_092778279.1

Respiration
1. Polyphosphate kinase (PPK2r)
   ATP + Diphosphate → ADP + Inorganic triphosphate  (cytosol)
   Genes: WP_092775312.1 or WP_092777310.1
2. Polyphosphate kinase (PPKr)
   ATP + Phosphate → ADP + Diphosphate  (cytosol)
   Genes: WP_092775312.1

CoA Biosynthesis
1. 4'-Phosphopantothenate:L-cysteine ligase (PPNCL3), EC 6.3.2.5
   D-4'-Phosphopantothenate + ATP + L-Cysteine → N-((R)-4-Phosphopantothenoyl)-L-cysteine + AMP + H+ + Diphosphate  (cytosol)
   Genes: WP_092776266.1

Vitamin B6 metabolism
1. Pyridoxine oxidase (PYDXNO), EC 1.4.3.5
   O2 + Pyridoxine → Hydrogen peroxide + Pyridoxal  (cytosol)
   Genes: WP_092777753.1 or WP_092779573.1

Pyridoxine Metabolism
1. Pyridoxal oxidase (PYDXO), EC 1.4.3.5
   2 Hydrogen peroxide + Pyridoxamine → 2 H2O + Ammonium + 0.5 O2 + Pyridoxal  (cytosol)
   Genes: WP_092779573.1

Secondary transporters
1. D sorbitol transport in via proton symport (SBTt2)
   H+ [extracellular space] + D-Sorbitol [extracellular space] → H+ [cytosol] + D-Sorbitol [cytosol]

Cofactor Metabolism
1. SHCHCS
   Isochorismate + Succinic semialdehyde → 2-Succinyl-6-hydroxy-2,4-cyclohexadiene-1-carboxylate + Pyruvate  (cytosol)
   Genes: WP_092777466.1
2. SHCHF2
   Fe2+ + Sirohydrochlorin 2 → 2 H+ + Siroheme  (cytosol)
   Genes: WP_092776431.1

Alanine, aspartate and glutamate metabolism
1. Serine-pyruvate aminotransferase (SPTc), EC 2.6.1.51
   Pyruvate + L-Serine ⇌ L-Alanine + Hydroxypyruvate  (cytosol)
   Genes: WP_092776414.1

Oxidoreduction of electron transfer metabolites
1. Succinyl-coA reductase (NADPH) (SSCOARy), EC 1.2.1.76
   H+ + NADPH + Succinyl-CoA ⇌ CoA + NADP+ + Succinic semialdehyde  (cytosol)
   Genes: WP_092783888.1

Cofactor and Prosthetic Group Metabolism
1. Hydrogen peroxide reductase (thioredoxin) (THIORDXi), EC 1.11.1.16
   Hydrogen peroxide + Reduced thioredoxin → 2 H2O + Oxidized thioredoxin  (cytosol)
   Genes: (WP_092779717.1 and WP_092783675.1) or (WP_092783675.1 and WP_092786703.1)

Tryptophan metabolism
1. Tryptophan transaminase (TRPTA), EC 2.6.1.27
   2-Oxoglutarate + L-Tryptophan ⇌ L-Glutamate + Indolepyruvate  (cytosol)
   Genes: WP_092774711.1 or WP_092781355.1 or WP_092785642.1 or WP_092786697.1

Aminosugar metabolism
1. UDP-N-acetyl-D-glucosamine 2-epimerase (Hydrolysis) (UAG2EMA), EC 5.1.3.7
   H2O + UDP-N-acetyl-D-glucosamine → N-Acetyl-D-mannosamine + H+ + UDP  (cytosol)
   Genes: WP_092780189.1 or WP_092783633.1 or WP_092785982.1

Nucleotides and nucleic acids
1. Uricase (URIC), EC 1.7.3.3
   2 H2O + O2 + Urate → Allantoin + CO2 + Hydrogen peroxide  (cytosol)